Organism: Lactuca sativa
Source: MapMan bin assignment (PLAZA 5.0)

Genes assigned to this bin (1):
- Lsat_1_v5_gn_1_37801

MapMan bin: RNA biosynthesis > RNA polymerase II-dependent transcription > transcription co-activation > SAGA complex > SPT recruitment module > component SPT20/ADA5
Identifier: 15.3.4.3.3.3
Parent bin: RNA biosynthesis > RNA polymerase II-dependent transcription > transcription co-activation > SAGA complex > SPT recruitment module
